Photodynamic therapy-induced unfolded protein response
Organism: Equus caballus. WikiPathways WP3613.
This pathway was inferred from Homo sapiens pathway WP3613.gpml (WP3613_r137769) with a 94.0% conversion rate.
Classified as: cancer; altered regulatory pathway

Photodynamic therapy may induce a proteotoxic stress response mediated by transcription factors heat shock factor 1 (HSF1), X-box binding protein 1 (XBP1), activating transcription factor (ATF) 6, and ATF4.


Proteins on this pathway have targeted assays available via the CPTAC Assay Portal.

How the pathway is wired:
- EIF2AK3 leads to NFE2L2
- EIF2AK3 leads to EIF2A
- EIF2A leads to ATF4 [nucleus]
- ATF4 [nucleus] leads to (DNAJC3, DNAJB9, ASNS, DNAJB11, SULT1E1 (SULT1E1B), NARS1, ATF3, DDIT3, BBC3, PPP1R15A, BCL2L11, TRIB3, WARS1)
- ATF6 leads to ATF6 [nucleus]
- ATF6 [nucleus] leads to (XBP1, HSP90B1, ERP27, CALR, DDIT3, HSPA5)
- ERN1 leads to XBP1 [nucleus]
- XBP1 [nucleus] leads to (UBE2E1, DNAJB9, PDIA6, EDEM1, XBP1, ATF6, HSPA5)

Also drawn, without a connecting line: HSPA5 [nucleus]

Members (27): UBE2E1, DNAJB9, XBP1, PDIA6, EDEM1, NFE2L2, ATF4, EIF2A, ATF6, HSPA5, ERN1, EIF2AK3, HSP90B1, ERP27, CALR, DDIT3, DNAJC3, ASNS, DNAJB11, SULT1E1B, NARS1, ATF3, BBC3, PPP1R15A, BCL2L11, TRIB3, WARS1

Diagram labels: Proteotoxic stress; Gene transcription
References:
- Broekgaarden M et al. (2015) Tumor cell survival pathways activated by photodynamic therapy: a molecular basis for pharmacological inhibition strategies. Cancer Metastasis Rev. PMID 26516076
- Weijer R et al. (2015) Low-power photodynamic therapy induces survival signaling in perihilar cholangiocarcinoma cells. BMC Cancer. PMID 26705830